TRNA-queuosine biosynthesis in Companilactobacillus alimentarius DSM 20249

Class: tRNA modification. Proteins placed by automatic annotation (unreviewed entries).

Member: tRNA-guanosine(34) preQ1 transglycosylase (EC 2.4.2.29). Genes: tgt (LA20249_00070, A0A2N9YJN8)
  7-aminomethyl-7-carbaguanine + guanosine(34) in tRNA = 7-aminomethyl-7-carbaguanosine(34) in tRNA + guanine [RHEA:24104]
Member: S-adenosylmethionine:tRNA ribosyltransferase-isomerase (EC 2.4.99.17). Genes: queA (LA20249_00065, A0A2N9YJM7)
  7-aminomethyl-7-carbaguanosine(34) in tRNA + S-adenosyl-L-methionine = epoxyqueuosine(34) in tRNA + adenine + L-methionine + 2 H(+) [RHEA:32155]
